Histidine metabolism in Aquitalea pelogenes CCM 7557
Subsystem of EMBL GEMs Aquitalea pelogenes CCM 7557, a genome-scale metabolic model of Aquitalea pelogenes CCM 7557. It holds 15 reactions and 17 genes.
The model file names no subsystems; reactions are grouped by the subsystem or pathway that their identifiers have in BiGG, VMH, KEGG or MetaCyc, so a group may be only a fragment of its pathway.

1. Allantoate amidinohydrolase  reversible, EC 3.5.3.4
   Allantoate + H2O <-> (-)-Ureidoglycolate + Urea  (cytosol)
   Genes: WP_082695932.1

2. Phosphoribosylpyrophosphate synthetase, EC 2.7.6.1
   ATP + Alpha-D-Ribose 5-phosphate <-> AMP + H+ + 5-Phospho-alpha-D-ribose 1-diphosphate  (cytosol)
   Genes: WP_045846690.1

3. ATP phosphoribosyltransferase, EC 2.4.2.17
   ATP + 5-Phospho-alpha-D-ribose 1-diphosphate -> Diphosphate + 1-(5-Phosphoribosyl)-ATP  (cytosol)
   Genes: WP_045845855.1

4. Phosphoribosyl-ATP pyrophosphatase, EC 3.6.1.31
   H2O + 1-(5-Phosphoribosyl)-ATP -> H+ + Diphosphate + 1-(5-Phosphoribosyl)-AMP  (cytosol)
   Genes: WP_082086335.1

5. Phosphoribosyl-AMP cyclohydrolase, EC 3.5.4.19
   H2O + 1-(5-Phosphoribosyl)-AMP -> 1-(5-Phosphoribosyl)-5-[(5-phosphoribosylamino)methylideneamino]imidazole-4-carboxamide  (cytosol)
   Genes: WP_045845765.1

6. 1-(5-phosphoribosyl)-5-[(5-phosphoribosylamino)methylideneamino)imidazole-4-carboxamide isomerase, EC 5.3.1.16
   1-(5-Phosphoribosyl)-5-[(5-phosphoribosylamino)methylideneamino]imidazole-4-carboxamide <-> 5-[(5-phospho-1-deoxyribulos-1-ylamino)methylideneamino]-1-(5-phosphoribosyl)imidazole-4-carboxamide  (cytosol)
   Genes: WP_045845766.1

7. Imidazole-glycerol-3-phosphate synthase, EC 4.1.3.-
   L-Glutamine + 5-[(5-phospho-1-deoxyribulos-1-ylamino)methylideneamino]-1-(5-phosphoribosyl)imidazole-4-carboxamide -> 5-Amino-1-(5-Phospho-D-ribosyl)imidazole-4-carboxamide + D-erythro-1-(Imidazol-4-yl)glycerol 3-phosphate + L-Glutamate + H+  (cytosol)
   Genes: WP_045845852.1 and WP_062791039.1

8. Imidazoleglycerol-phosphate dehydratase, EC 4.2.1.19
   D-erythro-1-(Imidazol-4-yl)glycerol 3-phosphate -> H2O + 3-(Imidazol-4-yl)-2-oxopropyl phosphate  (cytosol)
   Genes: WP_045845854.1

9. Histidinol-phosphate transaminase, EC 2.6.1.9
   L-Glutamate + 3-(Imidazol-4-yl)-2-oxopropyl phosphate -> 2-Oxoglutarate + L-Histidinol phosphate  (cytosol)
   Genes: WP_062790972.1 or WP_062791024.1

10. Histidinol-phosphatase, EC 3.1.3.15
   H2O + L-Histidinol phosphate -> L-Histidinol + Phosphate  (cytosol)
   Genes: WP_045847554.1 or WP_082086357.1

11. Histidinol dehydrogenase, EC 1.1.1.23
   H2O + L-Histidinol + 2 Nicotinamide adenine dinucleotide -> 3 H+ + L-Histidine + 2 Nicotinamide adenine dinucleotide - reduced  (cytosol)

12. Histidase r, EC 4.3.1.3
   L-Histidine -> Ammonium + Urocanate  (cytosol)
   Genes: WP_062791355.1

13. Urocanase, EC 4.2.1.49
   H2O + Urocanate -> 4-Imidazolone-5-propanoate  (cytosol)
   Genes: WP_062791353.1

14. Imidazolonepropionase, EC 3.5.2.7
   H2O + 4-Imidazolone-5-propanoate -> H+ + N-Formimidoyl-L-glutamate  (cytosol)
   Genes: WP_062791348.1

15. Formimidoylglutamase, EC 3.5.3.8
   H+ + H2O + N-Formimidoyl-L-glutamate -> L-Glutamate + Formamide  (cytosol)
   Genes: WP_062791351.1